Organism: Brachypodium distachyon

Inferred computationally, by protein orthology, from the curated rice pathway; names of forms and residue numbers follow that pathway's proteins.

Steps:

1. Glycine hydroxymethyltransferase
Equation: L-Ser + THF → 5,10-methylene-THF + Gly + H2O
Location: cytosol
Catalysed by: LOC100843106 [mitochondrial matrix], glycine hydroxymethyltransferase activity (EC 2.1.2.1)
Where:
  L-Ser = L-serine zwitterion
  THF = (6S)-5,6,7,8-tetrahydrofolate(2-)
  5,10-methylene-THF = (6R)-5,10-methylenetetrahydrofolic acid
  Gly = glycine zwitterion
Follows, from another pathway: dihydrofolate reductase
Leads on, in another pathway, to: folylpolyglutamate synthetase; Formate--tetrahydrofolate ligase; a 5,10-methylene-tetrahydrofolate+L-glutamate+ATP->a 5,10-methylene-tetrahydrofolate+phosphate+ADP

Genes (1): LOC100843106

These steps make up the pathway: Glycine biosynthesis I
Plant Reactome R-BDI-1119311; GO: glycine biosynthetic process (GO:0006545)

Part of: Amino acid biosynthesis